Lipid metabolism > lipid degradation > fatty acid degradation > alternative beta-oxidation
Eragrostis curvula, MapMan bin assignment (PLAZA 5.0)

Identifier: 5.7.3.3
Parent bin: Lipid metabolism > lipid degradation > fatty acid degradation
Child terms with annotated genes: Lipid metabolism > lipid degradation > fatty acid degradation > alternative beta-oxidation > monofunctional enoyl-CoA hydratase (2); Lipid metabolism > lipid degradation > fatty acid degradation > alternative beta-oxidation > monofunctionial hydroxyacyl-CoA dehydrogenase (1)

Lipid metabolism > lipid degradation > fatty acid degradation > alternative beta-oxidation > monofunctional enoyl-CoA hydratase (2):
EJB05_43756 EJB05_43757

Lipid metabolism > lipid degradation > fatty acid degradation > alternative beta-oxidation > monofunctionial hydroxyacyl-CoA dehydrogenase (1):
EJB05_10565
